Predicted complex DBR1-MPLKIP-NDOR1
Organism: Homo sapiens
Complex Portal accession: CPX-16709

Components:
MPLKIP (M-phase-specific PLK1-interacting protein, UniProt Q8TAP9)
NDOR1 (NADPH-dependent diflavin oxidoreductase 1, UniProt Q9UHB4)
DBR1 (Lariat debranching enzyme, UniProt Q9UK59)

hu.MAP: huMAP3_11682.1
Evidence: machine learning method evidence used in automatic assertion (ECO:0008004)